# Cytoskeleton organisation > actin and tubulin folding > post-CCT Tubulin folding pathway > TFC tubulin folding cofactors > cofactor (TFC-D)

Organism: Quercus lobata
Source: MapMan bin assignment (PLAZA 5.0)

Genes assigned to this bin (2):
- QL04p040018
- QL04p040032

Identifier: 20.3.3.1.4
Parent bin: Cytoskeleton organisation > actin and tubulin folding > post-CCT Tubulin folding pathway > TFC tubulin folding cofactors
